L-arabinan degradation in Hymenobacter gummosus

Class: Glycan metabolism. Proteins placed by automatic annotation (unreviewed entries).

Other members. Genes: EJV47_17130 (A0A431TZU7)
